Organism: Aspergillus sclerotiicarbonarius CBS 121057. Proteins placed by automatic annotation (unreviewed entries).

Member: acyl-CoA oxidase (EC 1.3.3.6). Genes: BO78DRAFT_362243 (A0A319EHI8)
  a 2,3-saturated acyl-CoA + O2 = a (2E)-enoyl-CoA + H2O2 [RHEA:38959]

Pathway: peroxisomal fatty acid beta-oxidation (lipid metabolism) in Aspergillus sclerotiicarbonarius CBS 121057.
